Organism: Phyllostachys edulis
Source: MapMan bin assignment (PLAZA 5.0)

MPP10 module (8):
PH02Gene39914 PH02Gene24285 PH02Gene22719 PH02Gene42925 PH02Gene28108 PH02Gene40898 PH02Gene00410 PH02Gene38373

Factor (3):
PH02Gene19438, PH02Gene39622, PH02Gene48295

Factor (2):
PH02Gene41644, PH02Gene36207

Factor (2):
PH02Gene04514 PH02Gene37914

Factor (1):
PH02Gene00639

Factor (2):
PH02Gene18163, PH02Gene47577

Factor (2):
PH02Gene24700 PH02Gene14360

UtpA module (7):
PH02Gene01985, PH02Gene04542, PH02Gene12544, PH02Gene24282, PH02Gene25078, PH02Gene27243, PH02Gene48486

UtpB module (11):
PH02Gene16530, PH02Gene41383, PH02Gene46302, PH02Gene11000, PH02Gene13878, PH02Gene36004, PH02Gene40834, PH02Gene50443, PH02Gene37328, PH02Gene20367, PH02Gene08006

UtpC module (7):
PH02Gene08131, PH02Gene16463, PH02Gene35261, PH02Gene35972, PH02Gene46841, PH02Gene47354, PH02Gene51014

Factor (1):
PH02Gene00295

Factor (5):
PH02Gene09820, PH02Gene09821, PH02Gene33555, PH02Gene43987, PH02Gene50557

Factor (5):
PH02Gene04334, PH02Gene22449, PH02Gene25207, PH02Gene39000, PH02Gene42823

Factor (4):
PH02Gene07607, PH02Gene13719, PH02Gene31933, PH02Gene38423

Factor (2):
PH02Gene41561, PH02Gene45934

MapMan bin: Protein biosynthesis > ribosome biogenesis > small ribosomal subunit (SSU) > SSU processome > pre-40S ribosomal subunit nuclear assembly
Identifier: 17.1.3.2.1
Parent bin: Protein biosynthesis > ribosome biogenesis > small ribosomal subunit (SSU) > SSU processome
Child terms with annotated genes: Protein biosynthesis > ribosome biogenesis > small ribosomal subunit (SSU) > SSU processome > pre-40S ribosomal subunit nuclear assembly > MPP10 module (8); Protein biosynthesis > ribosome biogenesis > small ribosomal subunit (SSU) > SSU processome > pre-40S ribosomal subunit nuclear assembly > assembly factor (UTP7) (3); Protein biosynthesis > ribosome biogenesis > small ribosomal subunit (SSU) > SSU processome > pre-40S ribosomal subunit nuclear assembly > assembly factor (UTP14) (2); Protein biosynthesis > ribosome biogenesis > small ribosomal subunit (SSU) > SSU processome > pre-40S ribosomal subunit nuclear assembly > assembly factor (UTP11) (2); Protein biosynthesis > ribosome biogenesis > small ribosomal subunit (SSU) > SSU processome > pre-40S ribosomal subunit nuclear assembly > assembly factor (NOC4) (1); Protein biosynthesis > ribosome biogenesis > small ribosomal subunit (SSU) > SSU processome > pre-40S ribosomal subunit nuclear assembly > assembly factor (SWA3/RH36) (2); Protein biosynthesis > ribosome biogenesis > small ribosomal subunit (SSU) > SSU processome > pre-40S ribosomal subunit nuclear assembly > assembly factor (FAP7) (2); Protein biosynthesis > ribosome biogenesis > small ribosomal subunit (SSU) > SSU processome > pre-40S ribosomal subunit nuclear assembly > UtpA module (7); Protein biosynthesis > ribosome biogenesis > small ribosomal subunit (SSU) > SSU processome > pre-40S ribosomal subunit nuclear assembly > UtpB module (11); Protein biosynthesis > ribosome biogenesis > small ribosomal subunit (SSU) > SSU processome > pre-40S ribosomal subunit nuclear assembly > UtpC module (7); Protein biosynthesis > ribosome biogenesis > small ribosomal subunit (SSU) > SSU processome > pre-40S ribosomal subunit nuclear assembly > assembly factor (ENP1) (1); Protein biosynthesis > ribosome biogenesis > small ribosomal subunit (SSU) > SSU processome > pre-40S ribosomal subunit nuclear assembly > assembly factor (UTP2/NOP14) (5); Protein biosynthesis > ribosome biogenesis > small ribosomal subunit (SSU) > SSU processome > pre-40S ribosomal subunit nuclear assembly > assembly factor (Sof1) (5); Protein biosynthesis > ribosome biogenesis > small ribosomal subunit (SSU) > SSU processome > pre-40S ribosomal subunit nuclear assembly > assembly factor (Rrp9/YAO1) (4); Protein biosynthesis > ribosome biogenesis > small ribosomal subunit (SSU) > SSU processome > pre-40S ribosomal subunit nuclear assembly > assembly factor (RRP5) (2)
